L-isoleucine biosynthesis in Pararhodospirillum photometricum DSM 122

Class: Amino-acid biosynthesis. Proteins placed by automatic annotation (unreviewed entries).

Sub-pathway: 2-oxobutanoate from pyruvate
Step 1 of 3: (R)-citramalate synthase (EC 2.3.3.21). Genes: RSPPHO_01762 (H6SK73)
  pyruvate + acetyl-CoA + H2O = (3R)-citramalate + CoA + H(+) [RHEA:19045]

Sub-pathway: L-isoleucine from 2-oxobutanoate
Step 1 of 4: acetolactate synthase (EC 2.2.1.6). Genes: RSPPHO_01278 (H6SSM5), RSPPHO_01279 (H6SSM6)
  2 pyruvate + H(+) = (2S)-2-acetolactate + CO2 [RHEA:25249]
Step 2 of 4: ketol-acid reductoisomerase (NADP(+)) (EC 1.1.1.86); ketol-acid reductoisomerase [NAD(P)(+)] (EC 1.1.1.383). Genes: ilvC (RSPPHO_01280, H6SSM7)
  (2R)-2,3-dihydroxy-3-methylbutanoate + NADP(+) = (2S)-2-acetolactate + NADPH + H(+) [RHEA:22068]
  (2R,3R)-2,3-dihydroxy-3-methylpentanoate + NADP(+) = (S)-2-ethyl-2-hydroxy-3-oxobutanoate + NADPH + H(+) [RHEA:13493]
Step 3 of 4: dihydroxy-acid dehydratase (EC 4.2.1.9). Genes: ilvD (RSPPHO_02690, H6SNI5)
  (2R,3R)-2,3-dihydroxy-3-methylpentanoate = (S)-3-methyl-2-oxopentanoate + H2O [RHEA:27694]
  (2R)-2,3-dihydroxy-3-methylbutanoate = 3-methyl-2-oxobutanoate + H2O [RHEA:24809]
Step 4 of 4: branched-chain-amino-acid transaminase (EC 2.6.1.42). Genes: ilvE (RSPPHO_02087, H6SL48)
  L-isoleucine + 2-oxoglutarate = (S)-3-methyl-2-oxopentanoate + L-glutamate [RHEA:24801]
  L-valine + 2-oxoglutarate = 3-methyl-2-oxobutanoate + L-glutamate [RHEA:24813]
  L-leucine + 2-oxoglutarate = 4-methyl-2-oxopentanoate + L-glutamate [RHEA:18321]
